# Cell wall organisation > pectin > rhamnogalacturonan I > biosynthesis > beta-1,4-galactosyltransferase

Organism: Brassica rapa
Source: MapMan bin assignment (PLAZA 5.0)

Genes assigned to this bin (5):
BraA01t01134Z, BraA08t33454Z, BraA05t20139Z, BraA03t11139Z, BraA06t27574Z

Identifier: 21.3.2.1.3
Parent bin: Cell wall organisation > pectin > rhamnogalacturonan I > biosynthesis
